Selenocysteinyl-tRNA(Sec) biosynthesis in Williamsia limnetica

Class: Aminoacyl-tRNA biosynthesis. Proteins placed by automatic annotation (unreviewed entries).

Sub-pathway: L-seryl-tRNA(Sec) from L-serine and tRNA(Sec)
Step 1 of 1: serine--tRNA ligase (EC 6.1.1.11). Genes: serS (DFR67_104103, A0A318RS76)
  tRNA(Ser) + L-serine + ATP = L-seryl-tRNA(Ser) + AMP + diphosphate + H(+) [RHEA:12292]
  tRNA(Sec) + L-serine + ATP = L-seryl-tRNA(Sec) + AMP + diphosphate + H(+) [RHEA:42580]
